A KEGG organism pathway
Organism: Ectopseudomonas composti ODT-54
The steps and any description are KEGG's general ones. This genome's genes are matched to them by orthology.
Only part of this genome's gene assignments is listed here.

Reactions:
* Formaldehyde => Formate. Formaldehyde + NAD+ + H2O <=> Formate + NADH + H+ (R00604, EC 1.2.1.46). Catalysed by glutathione-independent formaldehyde dehydrogenase: fdhA (L0Y47_23220).

Name of this pathway: Chloroalkane and chloroalkene degradation - Ectopseudomonas composti ODT-54
KEGG pathway ecop00625
Class: Metabolism > Xenobiotics biodegradation and metabolism
